# RNA biosynthesis > RNA polymerase III-dependent transcription > TFIIIf transcription factor heterodimer > small subunit

Organism: Cardamine hirsuta
Source: MapMan bin assignment (PLAZA 5.0)

Genes assigned to this bin (3):
- CARHR050700
- CARHR050710
- CARHR287960

Identifier: 15.4.6.1
Parent bin: RNA biosynthesis > RNA polymerase III-dependent transcription > TFIIIf transcription factor heterodimer
